L-lysine biosynthesis via AAA pathway in Aspergillus glaucus CBS 516.65

Class: Amino-acid biosynthesis. Proteins placed by automatic annotation (unreviewed entries).

Sub-pathway: L-alpha-aminoadipate from 2-oxoglutarate
Step 1 of 5: homocitrate synthase (EC 2.3.3.14). Genes: ASPGLDRAFT_41060 (A0A1L9VZ11)
  acetyl-CoA + 2-oxoglutarate + H2O = (2R)-homocitrate + CoA + H(+) [RHEA:12929]
Step 3 of 5: homoaconitate hydratase (EC 4.2.1.36). Genes: ASPGLDRAFT_49970 (A0A1L9VDL6)
  (2R,3S)-homoisocitrate = cis-homoaconitate + H2O [RHEA:15485]

Sub-pathway: L-lysine from L-alpha-aminoadipate (fungal route)
Step 1 of 3: L-aminoadipate-semialdehyde dehydrogenase (EC 1.2.1.31); L-2-aminoadipate reductase (EC 1.2.1.95). Genes: ASPGLDRAFT_37294 (A0A1L9VF76)
  (S)-2-amino-6-oxohexanoate + NADP(+) + H2O = L-2-aminoadipate + NADPH + 2 H(+) [RHEA:12304]
  (S)-2-amino-6-oxohexanoate + NAD(+) + H2O = L-2-aminoadipate + NADH + 2 H(+) [RHEA:12308]
  (S)-2-amino-6-oxohexanoate + AMP + diphosphate + NADP(+) = L-2-aminoadipate + NADPH + ATP + H(+) [RHEA:46936]
Step 3 of 3: saccharopine dehydrogenase (NAD(+), L-lysine-forming) (EC 1.5.1.7). Genes: ASPGLDRAFT_132833 (A0A1L9VBS3), ASPGLDRAFT_65515 (A0A1L9VNQ1)
  L-saccharopine + NAD(+) + H2O = L-lysine + 2-oxoglutarate + NADH + H(+) [RHEA:12440]
